L-threonine degradation via propanoate pathway in Acetoanaerobium sticklandii DSM 519

Class: Amino-acid degradation. Proteins placed by automatic annotation (unreviewed entries).

Sub-pathway: propanoate from L-threonine
Step 1 of 4: threonine ammonia-lyase (EC 4.3.1.19). Genes: CLOST_0395 (E3PVF8)
  L-threonine = 2-oxobutanoate + NH4(+) [RHEA:22108]
